Limonene and pinene degradation in Acinetobacter proteolyticus
Subsystem of 1217713.3 (emmamglass/ProbioticsAndWomensHealth), a genome-scale metabolic model of Acinetobacter proteolyticus. It holds 9 reactions and 16 genes.
The model file names no subsystems; reactions are grouped by the subsystem or pathway that their identifiers have in BiGG, VMH, KEGG or MetaCyc, so a group may be only a fragment of its pathway.
Identifiers like aug:URS_0486 are KEGG genes, often of other species, which seem to stand in for this genome's matching genes.

reaction | equation | compartment | EC | gene rule | PMID
rxn04275_c: trans-2-Methyl-5-isopropylhexa-2,5-dienoyl-CoA hydro-lyase | trans-2-Methyl-5-isopropylhexa-2,5-dienoyl-CoA + H2O <-> 3-Hydroxy-2,6-dimethyl-5-methylene-heptanoyl-CoA | cytosol | 4.2.1.17 | aug:URS_0486 or ads:FPL17_13720 or pspg:AK823_06965 or abn:AB57_1524 or lfa:LFA_0934 or ads:FPL17_12680 or ads:FPL17_09735 | -
rxn04274_c: cis-2-Methyl-5-isopropylhexa-2,5-dienoyl-CoA hydro-lyase | cis-2-Methyl-5-isopropylhexa-2,5-dienoyl-CoA + H2O <-> 3-Hydroxy-2,6-dimethyl-5-methylene-heptanoyl-CoA | cytosol | 4.2.1.17 | aug:URS_0486 or ads:FPL17_13720 or pspg:AK823_06965 or abn:AB57_1524 or lfa:LFA_0934 or ads:FPL17_12680 or ads:FPL17_09735 | -
rxn02772_c: Perillyl-alcohol:NAD+ oxidoreductase | Perillyl alcohol + NAD <-> Perillaldehyde + NADH + H+ | cytosol | 1.1.1.144 | ag:AAC25032 | -
rxn04234_c: Aldehyde:NAD+ oxidoreductase | H2O + NAD + Perillaldehyde <-> Perillic acid + NADH + 2 H+ | cytosol | 1.2.1.3 | bme:BMEII0141 or bxe:Bxe_A0172 | -
rxn16230_c: limonene,NADPH:oxygen oxidoreductase | (+)-Limonene + NADPH + O2 + H+ -> Limonene oxide + H2O + NADP | cytosol | 1.14.13.107 | sphd:HY78_18285 | -
rxn16222_c: (S)-limonene,NADH:oxygen oxidoreductase | NADH + O2 + H+ + Limonene -> (4S)-Limonene-1,2-epoxide + H2O + NAD | cytosol | 1.14.13.107 | sphd:HY78_18285 | -
rxn04264_c: Limonene 1,2-Monooxygenase | NADH + O2 + H+ + (+)-Limonene -> H2O + NAD + Limonene oxide | cytosol | 1.14.13.107 | sphd:HY78_18285 | -
rxn16226_c: (S)-limonene,NADPH:oxygen oxidoreductase | NADPH + O2 + H+ + Limonene -> H2O + NADP + (4S)-Limonene-1,2-epoxide | cytosol | 1.14.13.107 | sphd:HY78_18285 | -
rxn14136_c: 4-isopropenyl-7-methyloxepan-2-one lactonohydrolase | (4S,7R)-4-Isopropenyl-7-methyl-2-oxo-oxepanone + H2O -> (3S)-6-Hydroxy-3-isopropenyl-heptanoate + H+ | cytosol | 3.1.1.83 | lmoi:VV02_16325 or att:AMQ28_08560 or lmoi:VV02_08280 or limn:HKT17_08555 or kphy:AOZ06_24390 | -